Riboflavin biosynthesis in Sphingorhabdus rigui

Class: Cofactor biosynthesis. Proteins placed by automatic annotation (unreviewed entries).

Sub-pathway: 2-hydroxy-3-oxobutyl phosphate from D-ribulose 5-phosphate
Step 1 of 1: 3,4-dihydroxy-2-butanone-4-phosphate synthase (EC 4.1.99.12). Genes: ribB (GGR91_000721, A0A840AVY9)
  D-ribulose 5-phosphate = (2S)-2-hydroxy-3-oxobutyl phosphate + formate + H(+) [RHEA:18457]

Sub-pathway: 5-amino-6-(D-ribitylamino)uracil from GTP
Step 1 of 4: GTP cyclohydrolase II (EC 3.5.4.25). Genes: ribA (GGR91_002317, A0A840B115)
  GTP + 4 H2O = 2,5-diamino-6-hydroxy-4-(5-phosphoribosylamino)-pyrimidine + formate + 2 phosphate + 3 H(+) [RHEA:23704]

Sub-pathway: riboflavin from 2-hydroxy-3-oxobutyl phosphate and 5-amino-6-(D-ribitylamino)uracil
Step 1 of 2: 6,7-dimethyl-8-ribityllumazine synthase (EC 2.5.1.78). Genes: ribH (GGR91_000723, A0A840AXY2)
  (2S)-2-hydroxy-3-oxobutyl phosphate + 5-amino-6-(D-ribitylamino)uracil = 6,7-dimethyl-8-(1-D-ribityl)lumazine + phosphate + 2 H2O + H(+) [RHEA:26152]

Not placed at a step:
Other members. Genes: GGR91_002126 (A0A840B3J9)
